Pathway: Ribosome - Thiomicrolovo subterrani
KEGG pathway tsub03010
Organism: Thiomicrolovo subterrani (Prokaryotes > Bacteria > Campylobacterota > Thiomicrolovo)
Derived from the reference map by orthology, which does not show that the pathway is active here.
Only part of this genome's gene assignments is listed here.
Class: Genetic Information Processing > Translation

Genes
rplJ (WCX49_02055): large subunit ribosomal protein L10 [K02864]
rplK (WCX49_02045): large subunit ribosomal protein L11 [K02867]
rplN (WCX49_12385): large subunit ribosomal protein L14 [K02874]
rplO (WCX49_12345): large subunit ribosomal protein L15 [K02876]
rplP (WCX49_12400): large subunit ribosomal protein L16 [K02878]
rplR (WCX49_12355): large subunit ribosomal protein L18 [K02881]
rplT (WCX49_01885): large subunit ribosomal protein L20 [K02887]
rplU (WCX49_04010): large subunit ribosomal protein L21 [K02888]
rplV (WCX49_12410): large subunit ribosomal protein L22 [K02890]
rplX (WCX49_12380): large subunit ribosomal protein L24 [K02895]
rpmA (WCX49_04015): large subunit ribosomal protein L27 [K02899]
rpmB (WCX49_02310): large subunit ribosomal protein L28 [K02902]
rpmC (WCX49_12395): large subunit ribosomal protein L29 [K02904]
rplC (WCX49_12435): large subunit ribosomal protein L3 [K02906]
rpmE (WCX49_12135): large subunit ribosomal protein L31 [K02909]
rpmG (WCX49_02025): large subunit ribosomal protein L33 [K02913]
rpmH (WCX49_08660): large subunit ribosomal protein L34 [K02914]
rpmI (WCX49_01880): large subunit ribosomal protein L35 [K02916]
rpmJ (WCX49_12260): large subunit ribosomal protein L36 [K02919]
rplE (WCX49_12375): large subunit ribosomal protein L5 [K02931]
rplL (WCX49_02060): large subunit ribosomal protein L7/L12 [K02935]
rplI (WCX49_03500): large subunit ribosomal protein L9 [K02939]
rpsK (WCX49_12250): small subunit ribosomal protein S11 [K02948]
rpsL (WCX49_02075): small subunit ribosomal protein S12 [K02950]
rpsM (WCX49_12255): small subunit ribosomal protein S13 [K02952]
rpsP (WCX49_02520): small subunit ribosomal protein S16 [K02959]
rpsQ (WCX49_12390): small subunit ribosomal protein S17 [K02961]
rpsR (WCX49_03350): small subunit ribosomal protein S18 [K02963]
rpsS (WCX49_12415): small subunit ribosomal protein S19 [K02965]
rpsB (WCX49_11990): small subunit ribosomal protein S2 [K02967]
rpsU (WCX49_00560): small subunit ribosomal protein S21 [K02970]
rpsC (WCX49_12405): small subunit ribosomal protein S3 [K02982]
rpsD (WCX49_12245): small subunit ribosomal protein S4 [K02986]
rpsE (WCX49_12350): small subunit ribosomal protein S5 [K02988]
rpsF (WCX49_03360): small subunit ribosomal protein S6 [K02990]
rpsG (WCX49_02080): small subunit ribosomal protein S7 [K02992]
rpsH (WCX49_12365): small subunit ribosomal protein S8 [K02994]
rpsI (WCX49_00990): small subunit ribosomal protein S9 [K02996]
